A KEGG organism pathway
Organism: Syntrophotalea acetylenivorans (Prokaryotes > Bacteria > Thermodesulfobacteriota > Syntrophotalea)
The steps and any description are KEGG's general ones. This genome's genes are matched to them by orthology.

[Genes]
  A7E78_10070: excinuclease ABC subunit A [K03701]
  A7E78_10170: excinuclease ABC subunit B [K03702]
  A7E78_11600: excinuclease ABC subunit C [K03703]
  A7E78_12280: ATP-dependent DNA helicase Rep [K03657; EC 5.6.2.4]
  A7E78_11755: ATP-dependent DNA helicase PcrA [K03657; EC 5.6.2.4]
  A7E78_03975: helicase [K03657; EC 5.6.2.4]
  A7E78_08710: DNA polymerase I [K02335; EC 2.7.7.7]
  A7E78_14125: DNA ligase (NAD(+)) LigA [K01972; EC 6.5.1.2]

The pathway described above: Nucleotide excision repair - Syntrophotalea acetylenivorans
KEGG pathway pef03420
Class: Genetic Information Processing > Replication and repair
